MapMan bin: RNA biosynthesis > organelle machinery > RNA polymerase activities > plastid-encoded RNA polymerase (PEP) complex > essential co-factor components > component PAP11/MURE
Species: Trochodendron aralioides
Database: MapMan bin assignment (PLAZA 5.0)
Identifier: 15.6.1.2.2.11
Parent bin: RNA biosynthesis > organelle machinery > RNA polymerase activities > plastid-encoded RNA polymerase (PEP) complex > essential co-factor components

Genes assigned to this bin (1):
- TAR375G0921
